A KEGG organism pathway
Organism: Nannospalax galili (Upper Galilee mountains blind mole rat) (Eukaryotes > Animals > Mammals > Rodents)
Projected from a reference pathway through KEGG orthologs, so not all of it need apply to this organism.

[Interactions and regulation (reference wiring, genes placed by orthology)]
* Nrcam binds Nrcam.
* Nrcam activates the complex of Nrp2 + Plxna2 group (Plxna2, Plxna1, Plxna3, Plxna4, 103749125 [PLXNA]), Ank2/Ank3, Ezr and Kcnq2/Kcnq3.
* Ank2/Ank3 binds Sptbn1 group (Sptbn1, Sptbn5, Sptbn4, Sptan1, Sptbn2).
* Ezr binds Actg1/Actb.
* F11r binds F11r.
* F11r activates Afdn, Rapgef2, the complex of Pard3 + Pard6b/Pard6a/Pard6g + Prkci and Tjp1/Tjp2.
* Rapgef2 activates Rap1a/Rap1b.
* Afdn activates Rap1a/Rap1b.
* Nfasc binds Nrcam.
* Cntn1/Cntn2 binds Nrcam.
* Gldn binds Nrcam.
* Ntn1 binds Dcc.
* Dcc activates Ptk2, Nck1, Pak1 and Plcg1/Plcg2/103725694 [PLCG2].
* Ptk2 activates Fyn/Src.
* Fyn/Src activates Rhoa/103743359 [RHOA].
* Plcg1/Plcg2/103725694 [PLCG2] activates D-myo-Inositol 1,4,5-trisphosphate.
* Pak1 activates Cdc42 and Rac1.
* Nck1 activates Cdc42 and Rac1.
* Ntn1 binds the complex of Unc5c group (Unc5c, Unc5b, Unc5a, Unc5d) + Dcc.
* The complex of Unc5c group + Dcc activates Ptpn11.
* Src activates the complex of Unc5c group + Dcc by phosphorylation.
* Ptk2 activates the complex of Unc5c group + Dcc by phosphorylation.
* Itga5/Itgb3 binds F11r.
* Itgal/Itgb2 binds F11r.
* Jam2/Jam3 binds Jam2.
* Jam2 activates the complex of Pard3 + Pard6b/Pard6a/Pard6g + Prkci and Tjp1/Tjp2.
* Itga4/Itgb1 binds Jam2.
* Jam2/Jam3 binds Jam3.
* Jam3 activates the complex of Pard3 + Pard6b/Pard6a/Pard6g + Prkci and Tjp1/Tjp2.
* Cxadr binds Jam3.
* Itgam/Itgb2 binds Jam3.
* L1cam binds L1cam.
* L1cam activates Kdr, Fgfr1, the complex of Nrp1 + Plxna2 group, Ank2/Ank3, Ezr and Map2.
* Map2 binds Tubal3 group (Tubal3, Tuba4a, Tuba8, Tubb4b, Tubb2b, Tubb6, Tubb4a, Tubb, Tubb3, Tubb1, 103733937 [TUBA], 103745382 [TUBA], 108489984 [TUBA], 108491798 [TUBA], 103732935 [TUBB]).
* Cntn1/Cntn2 binds L1cam.
* Gldn binds Nfasc.
* Nfasc activates Ank2/Ank3, Ezr and Scn8a.
* Slit1/Slit2 binds Robo1/Robo2.
* Robo1/Robo2 activates Srgap2/Srgap1/Srgap3 and Abl1.
* Robo1/Robo2 inhibits Akt3/Akt2/Akt1.
* Abl1 inhibits Ctnnb1 by phosphorylation.
* Ctnnb1 binds Cdh2.
* Srgap2/Srgap1/Srgap3 inhibits Cdc42 and Rhoa/103743359 [RHOA].
* Akt3/Akt2/Akt1 inhibits Gsk3b by phosphorylation.
* Gsk3b inhibits Ctnnb1 by phosphorylation.
* Robo3 activates Robo1/Robo2.
* Itgax/Itgb2 binds Jam3.
* Itga5/Itgb3 binds Jam3.
* Igsf5 binds Igsf5.
* Igsf5 activates Magi1.
* Jaml/Jam3 binds Cxadr.
* Cxadr activates Tjp1, Mpdz and Magi1.
* Magi1 activates Rap1a/Rap1b.
* Cxadr binds Cxadr.
* Nrcam binds Nfasc.
* The complex of Cntnap1 + Cntn1 binds Nfasc.
* Slit2 binds Robo2.
* Robo2 inhibits Nck1.
* Robo2 activates Srgap2/Srgap1/Srgap3.
* Srgap2/Srgap1/Srgap3 inhibits the complex of Myh11 group (Myh11, Myh14, Myh9, Myh10) + Myl9 group (Myl9, Myl6b, Myl6, 103735401 [MYL12], 103735402 [MYL12], 103748521 [MYL9]).
* Nck1 activates the complex of Wasl + Pak4 group (Pak4, Pak6, Pak1, Pak2, Pak3, Pak5).
* The complex of Wasl + Pak4 group activates Actg1/Actb.
* Nphs1 activates Nck1.
* Esam binds Esam.
* Esam activates Magi1.
* Clmp binds Clmp.
* Clmp activates Tjp1.
* Jaml binds Jaml.
* Cxadr binds Jaml.
* Cntn1 binds Cntn1.
* Cntn1 activates Epb41l2/Epb41l3/Epb41l1 and Fyn.
* Epb41l2/Epb41l3/Epb41l1 binds Sptan1/Sptbn2.
* Nfasc binds Cntn1.
* L1cam binds Cntn1.
* Nrcam binds Cntn1.
* Ptprz1 binds Cntn1.
* Cntn2 binds Cntn2.
* Cntn2 activates Epb41l2/Epb41l3/Epb41l1, Kcna1 group (Kcna1, Kcna2, Kcna4, Kcna6) and Lyn.
* Cntnap1 activates Cntn1.
* Slit2 binds the complex of Robo1 + Robo4.
* The complex of Robo1 + Robo4 activates Unc5c group, Cdc42, Pxn and Git1.
* Unc5c group inhibits Kdr.
* Git1 inhibits Arf6.
* Arf6 activates Rac1.
* Pxn inhibits Arf6.
* Cdc42 activates Baiap2.
* Baiap2 indirectly activates Actg1/Actb.
* Itga4/Itgb1 binds Jaml.
* Ptprd/Ptprf/Ptprs binds Ptprd/Ptprf/Ptprs.
* Ptprd/Ptprf/Ptprs activates Ppfia4 group (Ppfia4, Ppfia3, Ppfia2, Ppfia1), the complex of Caskin2/Caskin1 + Cask and Trio.
* Ppfia4 group activates Erc1, Rims1, Git1 and Grip1/Grip2.
* Trio activates Rhoa/103743359 [RHOA] and Rac1.
* Lrfn5/Lrfn4 binds Ptprd/Ptprf/Ptprs.
* Lrrc4b binds Ptprd/Ptprf/Ptprs.
* Lrrc4c binds Ptprf.
* Ncam2/Ncam1 binds Cntn2.
* L1cam binds Cntn2.
* Nrcam binds Cntn2.
* App binds Cntn2.
* Ptprz1 binds Cntn2.
* Nphs1 binds Nphs1 and Kirrel2/Kirrel3/Kirrel1.
* Kirrel2/Kirrel3/Kirrel1 activates Cd2ap, Tjp1, Nck1/Nck2, the complex of Pard3 + Pard6b/Pard6a/Pard6g + Prkci and Cask.
* Nck1/Nck2 indirectly activates Wasl.
* Wasl indirectly activates Arpc5 group (Arpc5, Arpc5l, Arpc4, Arpc3, Arpc1a, Arpc1b, Actr3, Actr3b, Actr2, Arpc2).
* Arpc5 group activates Actg1/Actb.
* Tjp1 indirectly activates Magi1/Magi2.
* Magi1/Magi2 activates Actg1/Actb.
* Cd2ap indirectly activates Nphs2.
* Nphs2 activates Trpc6 and Actg1/Actb.
* Nphs1 activates Cd2ap, Tjp1, Nck1/Nck2 and the complex of Pard3 + Pard6b/Pard6a/Pard6g + Prkci.
* Kirrel2/Kirrel3/Kirrel1 binds Nphs1 and Kirrel2/Kirrel3/Kirrel1.
* Ntrk3 binds Ptprs.
* Ptprs activates Ctnnb1 by dephosphorylation.
* Ctnnb1 binds Cdh1.
* Slitrk1 group (Slitrk1, Slitrk5, Slitrk6, Slitrk2) binds Ptprs.
* Il1rapl1/Il1rapl2 binds Ptprd.
* Ptprd activates Mtss2/Mtss1.
* Il1rap binds Ptprd.
* Nlgn1 group (Nlgn1, Nlgn3, Nlgn2, 103725635 [NLGN]) binds Ptprd.
* Mpz binds Mpz.
* Mpz activates Pmp2, Pmp22 and Mbp.
* Fga/Fgb/Fgg binds Icam1.
* Icam1 indirectly activates Prkca/Prkcb/Prkcg via Calcium cation.
* Icam1 indirectly activates Rhoa/Rac1/103743359 [RHOA].
* Icam1 activates Msn/Rdx/Ezr and Actn1/Actn4.
* Rhoa/Rac1/103743359 [RHOA] indirectly activates Ptk2, Bcar1, Pxn and Mylk2 group (Mylk2, Mylk4, Mylk, Mylk3).
* Rhoa/Rac1/103743359 [RHOA] activates Msn/Rdx/Ezr and Actn1/Actn4.
* Actn1/Actn4 binds Actg1/Actb.
* Msn/Rdx/Ezr binds Actg1/Actb.
* Prkca/Prkcb/Prkcg indirectly activates Mapk12 group (Mapk12, Mapk11, Mapk13, Mapk14), Mapk8/Mapk10/Mapk9 and Mapk3/Mapk1.
* Itgam/Itgb2 binds Icam1 and Icam2.
* Icam2 activates Msn/Rdx/Ezr and Actn1/Actn4.
* Itgal/Itgb2 binds Icam1, Icam2 and Icam3.
* Icam3 activates Msn/Rdx/Ezr and Actn1/Actn4.
* Slitrk1/Slitrk3/Slitrk2 binds Ptprd.
* Nectin3/Nectin1/Nectin4 binds Nectin1.
* Nectin1 activates Afdn.
* Afdn activates Lmo7, Ssx2ip, Actn1/Actn4, Sorbs1, Vcl and Cdc42.
* Ssx2ip activates Actg1/Actb.
* Lmo7 activates Actg1/Actb.
* Actn1/Actn4 activates Actg1/Actb.
* Cdc42 indirectly activates Iqgap1.
* Rap1a/Rap1b indirectly activates Iqgap1.
* Sorbs1 activates Actg1/Actb.
* Vcl activates Actg1/Actb.
* Cd96 binds Nectin1.
* Nectin3/Nectin2 binds Nectin2.
* Nectin2 activates Afdn.
* Tigit binds Nectin2.
* GD1b/D-Galactosyl-N-acetyl-D-galactosaminyl-(N-acetylneuraminyl)-D-galactosyl-D-glucosylceramide/N-Acetylneuraminyl-D-galactosyl-N-acetyl-D-galactosaminyl-(N-acetylneuraminyl)-D-galactosyl-D-glucosylceramide binds Mag.
* Mag activates Tubal3 group and Dynll1/Dynll2.
* 103726531 [CLEC4L_M] group (103726531 [CLEC4L_M], 103726532 [CLEC4L_M], 103726535 [CLEC4L_M], 103743328 [CLEC4L_M], 103743330 [CLEC4L_M], 103743331 [CLEC4L_M]) binds Icam2 and Icam3.
* Slamf1 binds Slamf1.
* Slamf1 activates Sh2d1a, Sh2d1b, Ptpn6/Ptpn11, Inpp5d and Csk.
* Sh2d1a activates Fyn/Lck.
* Fyn/Lck activates Prkcq and Inpp5d by phosphorylation.
* Inpp5d indirectly activates Dok1/Dok2.
* Dok1/Dok2 indirectly activates Rasa1.
* Sh2d1b activates Fyn.
* Fyn activates Plcg1/Plcg2/103725694 [PLCG2] by phosphorylation.
* Plcg1/Plcg2/103725694 [PLCG2] indirectly activates Calcium cation.
* Plcg1/Plcg2/103725694 [PLCG2] indirectly activates Mapk3/Mapk1.
* Cd244 binds Cd48.
* Cd48 activates Sh2d1a, Sh2d1b, Ptpn6/Ptpn11, Inpp5d and Csk.
* Cd226 binds Nectin2.
* Nectin3 group (Nectin3, Nectin1, Nectin2, Nectin4, 103749236 [PVR]) binds Nectin3.
* Nectin3 activates Afdn.
* Tigit binds Nectin3.
* Nectin1/Nectin4 binds Nectin4.
* Nectin4 activates Afdn.
* Cadm4 group (Cadm4, Cadm1, Cadm2, Cadm3, Nectin1) binds Cadm3.
* Cadm3 activates Cask, Mpp3/Mpp7/Pals2 and Epb41l2/Epb41l3/Epb41l1.
* Mpp3/Mpp7/Pals2 indirectly activates Actg1/Actb.
* Cask indirectly activates Actg1/Actb.
* Epb41l2/Epb41l3/Epb41l1 indirectly activates Actg1/Actb.
* Cadm1 group (Cadm1, Cadm2, Nectin3, Cadm3) binds Cadm1.
* Cadm1 activates Cask, Mpp3/Mpp7/Pals2 and Epb41l2/Epb41l3/Epb41l1.
* Cd2 binds Cd48.
* Cd48 binds Cd244.
* Cd244 activates Sh2d1a, Sh2d1b, Ptpn6/Ptpn11, Inpp5d and Csk.
* Cd84 binds Cd84.
* Cd84 activates Sh2d1a, Sh2d1b, Ptpn6/Ptpn11, Inpp5d and Csk.
* Slamf7 binds Slamf7.
* Slamf7 activates Sh2d1a, Sh2d1b, Ptpn6/Ptpn11, Inpp5d and Csk.
* Crtam binds Cadm1.
* Nectin2/103749236 [PVR] binds Cd226.
* Cd226 activates the complex of Itgal/Itgb2 + Fyn and Grb2.
* Grb2 activates Lcp2.
* Grb2 indirectly activates Pik3r2 group (Pik3r2, Pik3r3, Pik3r1, Pik3cd, Pik3ca, Pik3cb).
* Pik3r2 group indirectly activates Akt3/Akt2/Akt1.
* Akt3/Akt2/Akt1 inhibits Foxo1 by phosphorylation.
* Lcp2 indirectly activates Vav3 group (Vav3, Vav1, Vav2, 103745151 [VAV]).
* Vav3 group indirectly activates Plcg1/Plcg2/103725694 [PLCG2].
* Cd80/103742023 [CD80] binds Cd28.
* Cd28 activates Pik3r2 group and Grb2.
* Pik3r2 group indirectly activates Pdpk1.
* Pdpk1 indirectly activates Akt3/Akt2/Akt1.
* Cd86 binds Cd28.
* Nectin3/Nectin2/103749236 [PVR] binds Tigit.
* Tigit activates Grb2.
* Grb2 activates Inpp5d.
* Inpp5d indirectly inhibits Map2k1/Map2k2, Pik3r2 group and Traf6.
* Nectin1/103749236 [PVR] binds Cd96.
* Cd96 activates Grb2.

[Genes]
* Mylk2 (103731078): myosin light chain kinase 2 [K00907; EC 2.7.11.18]
* Mylk4 (103737011): myosin light chain kinase family member 4 [K00907; EC 2.7.11.18]
* Mylk (103741992): myosin light chain kinase [K00907; EC 2.7.11.18]
* Mylk3 (103745443): myosin light chain kinase 3 [K00907; EC 2.7.11.18]
* Pik3cd (103733121): phosphatidylinositol-4,5-bisphosphate 3-kinase catalytic subunit delta [K00922; EC 2.7.1.153]
* Pik3ca (103738596): phosphatidylinositol-4,5-bisphosphate 3-kinase catalytic subunit alpha [K00922; EC 2.7.1.153]
* Pik3cb (103742946): phosphatidylinositol-4,5-bisphosphate 3-kinase catalytic subunit beta [K00922; EC 2.7.1.153]
* Plcg1 (103747244): phospholipase C gamma 1 [K01116; EC 3.1.4.11]
* Ctnnb1 (103747127): catenin beta 1 [K02105]
* Pik3r2 (103726879): phosphoinositide-3-kinase regulatory subunit 2 [K02649]
* Pik3r3 (103730305): phosphoinositide-3-kinase regulatory subunit 3 [K02649]
* Pik3r1 (103738715): phosphoinositide-3-kinase regulatory subunit 1 [K02649]
* Prkca (103742202): protein kinase C alpha [K02677; EC 2.7.11.13]
* Gsk3b (103741948): glycogen synthase kinase 3 beta [K03083; EC 2.7.11.26]
* Inpp5d (103738235): inositol polyphosphate-5-phosphatase D [K03084; EC 3.1.3.86]
* Traf6 (103749513): TNF receptor associated factor 6 [K03175; EC 2.3.2.27]
* Fga (103750994): fibrinogen alpha chain [K03903]
* Fgb (103750993): fibrinogen beta chain [K03904]
* Fgg (103750995): fibrinogen gamma chain [K03905]
* Pard3 (103745649): par-3 family cell polarity regulator [K04237]
* Rasa1 (103739115): RAS p21 protein activator 1 [K04352]
* Rap1a (103734905): RAP1A, member of RAS oncogene family [K04353]
* Fgfr1 (103745770): fibroblast growth factor receptor 1 [K04362; EC 2.7.10.1]
* Grb2 (103732729): growth factor receptor bound protein 2 [K04364]
* Map2k1 (103736801): mitogen-activated protein kinase kinase 1 [K04368; EC 2.7.12.2]
* Map2k2 (103737276): mitogen-activated protein kinase kinase 2 [K04369; EC 2.7.12.2]
* Mapk3 (103726390): mitogen-activated protein kinase 3 [K04371; EC 2.7.11.24]
* Mapk1 (103741442): mitogen-activated protein kinase 1 [K04371; EC 2.7.11.24]
* Rac1 (103726484): ras-related C3 botulinum toxin substrate 1 (rho family, small GTP binding protein Rac1) [K04392]
* Cdc42 (103746394): cell division cycle 42 [K04393]
* Pak1 (103743005): p21 (RAC1) activated kinase 1 [K04409; EC 2.7.11.1]
* Pak2 (103738502): p21 (RAC1) activated kinase 2 [K04410; EC 2.7.11.1]
* Mapk8 (103735023): mitogen-activated protein kinase 8 [K04440; EC 2.7.11.24]
* Mapk10 (103748972): mitogen-activated protein kinase 10 [K04440; EC 2.7.11.24]
* Mapk9 (103749366): mitogen-activated protein kinase 9 [K04440; EC 2.7.11.24]
* Mapk12 (103735473): mitogen-activated protein kinase 12 [K04441; EC 2.7.11.24]
* Mapk11 (103735474): mitogen-activated protein kinase 11 [K04441; EC 2.7.11.24]
* Mapk13 (103739659): mitogen-activated protein kinase 13 [K04441; EC 2.7.11.24]
* Mapk14 (103739660): mitogen-activated protein kinase 14 [K04441; EC 2.7.11.24]
* Akt3 (103746884): AKT serine/threonine kinase 3 [K04456; EC 2.7.11.1]
* Akt2 (103750757): AKT serine/threonine kinase 2 [K04456; EC 2.7.11.1]
* Akt1 (103752536): AKT serine/threonine kinase 1 [K04456; EC 2.7.11.1]
* 103743359: transforming protein RhoA-like [K04513]
* Rhoa (103750189): ras homolog family member A [K04513]
* App (103745264): amyloid beta precursor protein [K04520]
* Il1rap (103739339): interleukin 1 receptor accessory protein [K04723]
* Scn8a (103739587): sodium voltage-gated channel alpha subunit 8 [K04840]
* Kcna1 (103727538): potassium voltage-gated channel subfamily A member 1 [K04874]
* Kcna2 (103747811): potassium voltage-gated channel subfamily A member 2 [K04875]
* Kcna4 (103748542): potassium voltage-gated channel subfamily A member 4 [K04877]
* Kcna6 (103727539): potassium voltage-gated channel subfamily A member 6 [K04879]
* Kcnq2 (103742256): potassium voltage-gated channel subfamily Q member 2 [K04927]
* Kcnq3 (103742178): potassium voltage-gated channel subfamily Q member 3 [K04928]
* Trpc6 (103746485): transient receptor potential cation channel subfamily C member 6 [K04969]
* Kdr (103734390): kinase insert domain receptor [K05098; EC 2.7.10.1]
* Ntrk3 (103749925): neurotrophic receptor tyrosine kinase 3 [K05101; EC 2.7.10.1]
* Il1rapl1 (103725384): interleukin 1 receptor accessory protein like 1 [K05170]
* Il1rapl2 (103750053): interleukin 1 receptor accessory protein like 2 [K05170]
* Cd80 (103742022): CD80 molecule [K05412]
* 103742023: CD80 antigen [K05412]
* Cd86 (103741969): CD86 molecule [K05413]
* Baiap2 (103730496): BAI1 associated protein 2 [K05627]
* Magi2 (103732219): atrophin-1 interacting protein 1 [K05629]
* Magi1 (103729135): membrane associated guanylate kinase, WW and PDZ domain containing 1 [K05631]
* Cdh1 (103734864): cadherin 1 [K05689]
* Actg1 (103730387): actin gamma 1 [K05692]
* Actb (103748659): actin beta [K05692]
* Ptprf (103743859): protein tyrosine phosphatase, receptor type F [K05695; EC 3.1.3.48]
* Ptpn6 (103727492): protein tyrosine phosphatase, non-receptor type 6 [K05697; EC 3.1.3.48]
* Actn1 (103749304): actinin alpha 1 [K05699]
* Actn4 (103750716): actinin alpha 4 [K05699]
* Vcl (103747454): vinculin [K05700]
* Tjp1 (103747201): tight junction protein 1 [K05701]
* Afdn (103729802): afadin [K05702]
* Fyn (103749533): FYN proto-oncogene, Src family tyrosine kinase [K05703; EC 2.7.10.2]
* Src (103752029): SRC proto-oncogene, non-receptor tyrosine kinase [K05704; EC 2.7.10.2]
* Itgal (103726419): integrin subunit alpha L [K05718]
* Itgb1 (103745645): integrin subunit beta 1 [K05719]
* Ptk2 (103748419): protein tyrosine kinase 2 [K05725; EC 2.7.10.2]
* Bcar1 (103725688): BCAR1, Cas family scaffolding protein [K05726]
* Csk (103736876): c-src tyrosine kinase [K05728; EC 2.7.10.4]
* Vav3 (103730717): vav guanine nucleotide exchange factor 3 [K05730]
* Vav1 (103737178): vav guanine nucleotide exchange factor 1 [K05730]
* Vav2 (103742820): vav guanine nucleotide exchange factor 2 [K05730]
* 103745151: guanine nucleotide exchange factor VAV [K05730]
* Pak3 (103750017): p21 (RAC1) activated kinase 3 [K05733; EC 2.7.11.1]
* Pak4 (103750732): p21 (RAC1) activated kinase 4 [K05734; EC 2.7.11.1]
* Pak6 (103741500): serine/threonine-protein kinase PAK 6 [K05735; EC 2.7.11.1]
* Pak5 (103729196): p21 (RAC1) activated kinase 5 [K05736; EC 2.7.11.1]
* Git1 (103730545): GIT ArfGAP 1 [K05737]
* Arpc5 (103726672): actin related protein 2/3 complex subunit 5 [K05754]
* Arpc5l (103726954): actin related protein 2/3 complex subunit 5 like [K05754]
* Arpc4 (103751421): actin related protein 2/3 complex subunit 4 [K05755]
* Arpc3 (103739080): actin related protein 2/3 complex subunit 3 [K05756]
* Arpc1a (103726464): actin related protein 2/3 complex subunit 1A [K05757]
* Arpc1b (103726465): actin related protein 2/3 complex subunit 1B [K05757]
* Arpc2 (103727709): actin related protein 2/3 complex subunit 2 [K05758]
* Pxn (103739977): paxillin [K05760]
* Rdx (103733898): radixin [K05762]
* Msn (103743136): moesin [K05763]
* Lyn (103734185): LYN proto-oncogene, Src family tyrosine kinase [K05854; EC 2.7.10.2]
* Lck (103745927): LCK proto-oncogene, Src family tyrosine kinase [K05856; EC 2.7.10.2]
* 103725694: 1-phosphatidylinositol 4,5-bisphosphate phosphodiesterase gamma-2-like [K05859; EC 3.1.4.11]
* Plcg2 (103748739): 1-phosphatidylinositol 4,5-bisphosphate phosphodiesterase gamma-2 [K05859; EC 3.1.4.11]
* Prkci (103731703): protein kinase C iota [K06069; EC 2.7.11.13]
* Nectin1 (103727903): poliovirus receptor-related protein 1 [K06081]
* Lmo7 (103740324): LIM domain 7 [K06084]
* Ssx2ip (103728103): SSX family member 2 interacting protein [K06085]
* Sorbs1 (103733221): sorbin and SH3 domain containing 1 [K06086]
* F11r (103745967): junctional adhesion molecule 1 [K06089]
* Pard6b (103735770): par-6 family cell polarity regulator beta [K06093]
* Pard6a (103738891): par-6 family cell polarity regulator alpha [K06093]
* Pard6g (103746967): par-6 family cell polarity regulator gamma [K06093]
* Mpdz (103746570): multiple PDZ domain protein [K06095]
* Tjp2 (103732322): tight junction protein 2 [K06098]
* Cask (103742090): calcium\/calmodulin dependent serine protein kinase [K06103; EC 2.7.11.1]
* Sptan1 (103742859): spectrin alpha, non-erythrocytic 1 [K06114]
* Sptbn1 (103725710): spectrin beta, non-erythrocytic 1 [K06115]
* Sptbn5 (103744982): spectrin beta, non-erythrocytic 5 [K06115]
* Sptbn4 (103750797): spectrin beta, non-erythrocytic 4 [K06115]
* Pdpk1 (103743959): 3-phosphoinositide dependent protein kinase 1 [K06276; EC 2.7.11.1]
* Cd2 (103734967): CD2 molecule [K06449]
* Itgam (103726316): integrin subunit alpha M [K06461]
* Itgax (103726315): integrin subunit alpha X [K06462]
* Itgb2 (103739950): integrin subunit beta 2 [K06464]
* Cd28 (103744474): CD28 molecule [K06470]
* Cd48 (103740216): CD48 molecule [K06479]
* Itga4 (103729874): integrin subunit alpha 4 [K06483]
* Itga5 (103738966): integrin subunit alpha 5 [K06484]
* Icam3 (103747583): intercellular adhesion molecule 3 [K06486]
* Icam1 (103747569): intercellular adhesion molecule 1 [K06490]
* Ncam2 (103733853): neural cell adhesion molecule 2 [K06491]
* Ncam1 (103733871): neural cell adhesion molecule 1 [K06491]
* Itgb3 (103724762): integrin subunit beta 3 [K06493]
* Cd84 (103740264): CD84 antigen [K06511]
* Cd96 (103748833): CD96 antigen [K06517]
* Icam2 (103744744): intercellular adhesion molecule 2 [K06523]
* Nectin2 (103749168): poliovirus receptor-related protein 2 [K06531]
* Slamf1 (103740217): signaling lymphocytic activation molecule family member 1 [K06536]
* 103749236: poliovirus receptor [K06539]
* L1cam (103731204): L1 cell adhesion molecule [K06550]
* 103726531: CD209 antigen-like protein B [K06563]
* 103726532: CD209 antigen-like protein C [K06563]
* 103726535: CD209 antigen-like protein A [K06563]
* 103743328: CD209 antigen-like protein D [K06563]
* 103743330: CD209 antigen-like protein E [K06563]
* 103743331: CD209 antigen-like protein A [K06563]
* Cd226 (103727128): CD226 antigen [K06567]
* Cd244 (103745971): CD244 molecule [K06582]
* Nectin3 (103748827): poliovirus receptor-related protein 3 [K06592]
* Nectin4 (103745963): poliovirus receptor-related 4 [K06593]
* Abl1 (103727721): ABL proto-oncogene 1, non-receptor tyrosine kinase [K06619; EC 2.7.10.2]
* Nrp1 (103745647): neuropilin 1 [K06724]
* Slamf7 (103740215): SLAM family member 7 [K06733]
* Jam2 (103745269): junctional adhesion molecule 2 [K06735]
* Cdh2 (103730560): cadherin 2 [K06736]
* Robo1 (103747590): roundabout, axon guidance receptor 1 [K06753]
* Robo2 (103739980): roundabout guidance receptor 2 [K06754]
* Robo3 (103735682): roundabout, axon guidance receptor 3 [K06755]
* Nrcam (103732166): neuronal cell adhesion molecule [K06756]
* Nfasc (103725961): neurofascin [K06757]
* Cntn1 (103736019): contactin 1 [K06759]
* Cntn2 (103725960): contactin 2 [K06760]
* Dcc (103725530): DCC netrin 1 receptor [K06765]
* Mpz (103745945): myelin protein zero [K06770]
* Mag (103729917): myelin associated glycoprotein [K06771]
* Ptprd (103746566): protein tyrosine phosphatase, receptor type D [K06777; EC 3.1.3.48]
* Ptprs (103737213): protein tyrosine phosphatase, receptor type S [K06778; EC 3.1.3.48]
* Cadm3 (103740251): cell adhesion molecule 3 [K06780]
* Cadm1 (103748330): cell adhesion molecule 1 [K06781]
* Cadm2 (103733424): cell adhesion molecule 2 [K06782]
* Cadm4 (103749226): cell adhesion molecule 4 [K06783]
* Robo4 (103735673): roundabout, axon guidance receptor 4 [K06784]
* Jam3 (103750900): junctional adhesion molecule 3 [K06785]
* Igsf5 (103728923): junctional adhesion molecule 4 [K06786]
* Esam (103735710): endothelial cell adhesion molecule [K06787]
* Cxadr (103743168): coxsackievirus and adenovirus receptor [K06788]
* Clmp (103727936): adipocyte-specific adhesion molecule [K06789]
* Nrp2 (103744428): neuropilin 2 [K06819]
* Plxna2 (103727024): plexin A [K06820]
* Plxna1 (103730358): plexin A [K06820]
* Plxna3 (103731225): plexin A [K06820]
* 103749125: plexin A [K06820]
* Plxna4 (103749126): plexin A [K06820]
* Slit1 (103733206): slit 1 [K06838]
* Slit2 (103731004): slit 2 [K06839]
* Ntn1 (103752078): netrin 1 [K06843]
* Foxo1 (103747066): forkhead box O1 [K07201]
* Ptpn11 (103745559): protein tyrosine phosphatase, non-receptor type 11 [K07293; EC 3.1.3.48]
* Lcp2 (103748176): lymphocyte cytosolic protein 2 [K07361]
* Nck1 (103740969): NCK adaptor protein 1 [K07365]
* Tubal3 (103725897): tubulin alpha like 3 [K07374]
* Tuba4a (103727749): tubulin alpha 4a [K07374]
* 103733937: tubulin alpha-1B chain [K07374]
* Tuba8 (103745161): tubulin alpha 8 [K07374]
* 103745382: tubulin alpha-3 chain-like [K07374]
* 108489984: tubulin alpha-1B chain-like [K07374]
* 108491798: tubulin alpha-3 chain [K07374]
* Tubb4b (103732593): tubulin beta 4B class IVb [K07375]
* Tubb2b (103732934): tubulin beta 2B class IIb [K07375]
* 103732935: tubulin beta-2A chain [K07375]
* Tubb6 (103735435): tubulin beta 6 class V [K07375]
* Tubb4a (103737184): tubulin beta 4A class IVa [K07375]
* Tubb (103740575): tubulin beta class I [K07375]
* Tubb3 (103741388): tubulin beta 3 class III [K07375]
* Tubb1 (103741445): tubulin beta 1 class VI [K07375]
* 103725635: neuroligin-4, X-linked [K07378]
* Nlgn1 (103728957): neuroligin 1 [K07378]
* Nlgn3 (103751957): neuroligin 3 [K07378]
* Nlgn2 (103752139): neuroligin 2 [K07378]
* Cntnap1 (103735911): contactin associated protein 1 [K07379]
* Unc5c (103728062): netrin receptor unc-5 [K07521]
* Unc5b (103736973): netrin receptor unc-5 [K07521]
* Unc5a (103745388): netrin receptor unc-5 [K07521]
* Unc5d (103751528): netrin receptor unc-5 [K07521]
* Lrrc4c (103746382): netrin-G1 ligand [K07523]
* Srgap2 (103725941): SLIT-ROBO Rho GTPase activating protein 2 [K07526]
* Srgap1 (103730841): SLIT-ROBO Rho GTPase activating protein 1 [K07526]
* Srgap3 (103751409): SLIT-ROBO Rho GTPase activating protein 3 [K07526]
* Rap1b (103745076): RAP1B, member of RAS oncogene family [K07836]
* Arf6 (103731519): ADP ribosylation factor 6 [K07941]
* Sh2d1b (103746784): SH2 domain containing 1B [K07989]
* Sh2d1a (103734845): SH2 domain containing 1A [K07990]
* Ezr (103739279): ezrin [K08007]
* Rapgef2 (103751016): Rap guanine nucleotide exchange factor 2 [K08018]
* Ptprz1 (103730602): protein tyrosine phosphatase, receptor type Z1 [K08114; EC 3.1.3.48]
* Trio (103724647): trio Rho guanine nucleotide exchange factor [K08810; EC 2.7.11.1]
* Ank2 (103734682): ankyrin 2 [K09255]
* Ank3 (103746555): ankyrin 3 [K09259]
* Myh11 (103731546): myosin heavy chain 11 [K10352]
* Myh14 (103743690): myosin heavy chain 14 [K10352]
* Myh9 (103751391): myosin heavy chain 9 [K10352]
* Myh10 (103752230): myosin heavy chain 10 [K10352]
* Dynll1 (103740041): dynein light chain LC8-type 1 [K10418]
* Dynll2 (103741790): dynein light chain LC8-type 2 [K10418]
* Map2 (103744457): microtubule associated protein 2 [K10430]
* Myl6b (103746506): myosin light chain 6B [K12751]
* Myl6 (103746507): myosin light chain 6 [K12751]
* Myl9 (103740213): myosin light chain 9 [K12755]
* 103748521: myosin regulatory light polypeptide 9 [K12755]
* 103735401: myosin regulatory light polypeptide 9 [K12757]
* 103735402: myosin regulatory light chain 12B [K12757]
* Cd2ap (103744887): CD2 associated protein [K13738]
* Dok1 (103726984): docking protein 1 [K14752]
* Rims1 (103752498): regulating synaptic membrane exocytosis 1 [K15291]
* Erc1 (103739372): ELKS\/RAB6-interacting\/CAST family member 1 [K16072]
* Tigit (103742013): T-cell immunoreceptor with Ig and ITIM domains [K16350]
* Lrfn4 (103725568): leucine rich repeat and fibronectin type III domain containing 4 [K16357]
* Lrfn5 (103741096): leucine rich repeat and fibronectin type III domain containing 5 [K16358]
* Lrrc4b (103743704): netrin-G3 ligand [K16360]
* Crtam (103727918): cytotoxic and regulatory T-cell molecule [K16361]
* Gldn (103731397): gliomedin [K16364]
* Iqgap1 (103749878): IQ motif containing GTPase activating protein 1 [K16848]
* Actr2 (103749563): ARP2 actin related protein 2 homolog [K17260]
* Mbp (103748123): myelin basic protein [K17269]
* Prkcq (103727298): protein kinase C theta [K18052; EC 2.7.11.13]
* Nphs2 (103728005): NPHS2, podocin [K18268]
* Actr3 (103735321): ARP3 actin related protein 3 homolog [K18584]
* Actr3b (103745329): ARP3 actin related protein 3 homolog B [K18584]
* Pmp22 (103752041): peripheral myelin protein 22 [K19289]
* Prkcb (103746928): protein kinase C beta [K19662; EC 2.7.11.13]
* Prkcg (103729666): protein kinase C gamma [K19663; EC 2.7.11.13]
* Nck2 (103726627): NCK adaptor protein 2 [K19862]
* Mtss2 (103735632): MTSS1L, I-BAR domain containing [K20128]
* Mtss1 (103743907): MTSS1, I-BAR domain containing [K20128]
* Dok2 (103748130): docking protein 2 [K20234]
* Grip1 (103745068): glutamate receptor interacting protein 1 [K20251]
* Grip2 (103751490): glutamate receptor interacting protein 2 [K20251]
* Caskin2 (103732728): CASK interacting protein 2 [K21952]
* Caskin1 (103743696): CASK interacting protein 1 [K21952]
* Wasl (103727083): Wiskott-Aldrich syndrome like [K23612]
* Sptbn2 (103725563): spectrin beta, non-erythrocytic 2 [K23932]
* Epb41l2 (103724941): erythrocyte membrane protein band 4.1 like 2 [K23961]
* Epb41l3 (103735408): erythrocyte membrane protein band 4.1 like 3 [K23961]
* Epb41l1 (103740203): erythrocyte membrane protein band 4.1 like 1 [K23961]
* Mpp3 (103738273): membrane palmitoylated protein 3 [K24049]
* Mpp7 (103748010): membrane palmitoylated protein 7 [K24049]
* Nphs1 (103729942): NPHS1, nephrin [K24496]
* Pmp2 (103727956): myelin P2 protein [K24977]
* Slitrk1 (103746805): SLIT and NTRK-like protein 1 [K25832]
* Slitrk2 (103735379): SLIT and NTRK-like protein 2 [K25833]
* Slitrk3 (103731720): SLIT and NTRK-like protein 3 [K25834]
* Slitrk5 (103746799): SLIT and NTRK-like protein 5 [K25836]
* Slitrk6 (103746802): SLIT and NTRK-like protein 6 [K25837]
* Kirrel2 (103729943): Kirrel/Neph family protein [K25874]
* Kirrel3 (103735354): Kirrel/Neph family protein [K25874]
* Kirrel1 (103738656): Kirrel/Neph family protein [K25874]
* Ppfia4 (103731854): PTPRF interacting protein alpha 4 [K26226]
* Ppfia3 (103743649): PTPRF interacting protein alpha 3 [K26226]
* Ppfia2 (103749342): PTPRF interacting protein alpha 2 [K26226]
* Ppfia1 (103751503): PTPRF interacting protein alpha 1 [K26226]
* Jaml (103748306): junctional adhesion molecule-like [K28137]
* Pals2 (103740797): membrane palmitoylated protein 6 [K28619]

The pathway described above: IgSF CAM signaling - Nannospalax galili (Upper Galilee mountains blind mole rat)
KEGG pathway ngi04517
